# Pyruvate metabolism - Lactobacillus intestinalis
KEGG pathway liq00620
Organism: Lactobacillus intestinalis (Prokaryotes > Bacteria > Bacilli > Lactobacillus)
Projected from a reference pathway through KEGG orthologs, so not all of it need apply to this organism.
Class: Metabolism > Carbohydrate metabolism

## Phosphate acetyltransferase-acetate kinase pathway, acetyl-CoA => acetate (module M00579, complete in this genome)
Step 1: Acetyl-CoA <=> Acetyl phosphate. Acetyl-CoA + Orthophosphate <=> CoA + Acetyl phosphate (R00230, EC 2.3.1.8). Catalysed by phosphate acetyltransferase: pta (KBW87_05430).
Step 2: Acetyl phosphate <=> Acetate. ATP + Acetate <=> ADP + Acetyl phosphate (R00315, EC 2.7.2.1). Catalysed by acetate kinase: KBW87_05245.

## Further reactions
Phosphoenolpyruvate => Oxaloacetate. Orthophosphate + Oxaloacetate <=> H2O + Phosphoenolpyruvate + CO2 (R00345, EC 4.1.1.31). Catalysed by phosphoenolpyruvate carboxylase: ppc (KBW87_08915).
Phosphoenolpyruvate => Pyruvate. ATP + Pyruvate <=> ADP + Phosphoenolpyruvate (R00200, EC 2.7.1.40). Catalysed by pyruvate kinase: pyk (KBW87_04410).
Pyruvate => Acetyl phosphate. Pyruvate + Orthophosphate + Oxygen <=> Acetyl phosphate + Hydrogen peroxide + CO2 (R00207, EC 1.2.3.3). Catalysed by pyruvate oxidase: spxB (KBW87_08005).
Acetyl phosphate => Acetate. Acetyl phosphate + H2O <=> Acetate + Orthophosphate (R00317, EC 3.6.1.7). Catalysed by acylphosphatase: KBW87_02900.
Acetyl-CoA => Acetoacetyl-CoA. 2 Acetyl-CoA <=> CoA + Acetoacetyl-CoA (R00238, EC 2.3.1.9). Catalysed by acetyl-CoA C-acetyltransferase: KBW87_02635.
Acetyl-CoA <=> Acetate. Acetyl-CoA + Propanoate <=> Acetate + Propanoyl-CoA (R00928, EC 2.8.3.1). Catalysed by propionate CoA-transferase: KBW87_08550.
(R)-Lactate <=> Pyruvate. (R)-Lactate + NAD+ <=> Pyruvate + NADH + H+ (R00704, EC 1.1.1.28). Catalysed by D-lactate dehydrogenase: KBW87_00240.
Oxaloacetate <=> Phosphoenolpyruvate. ATP + Oxaloacetate <=> ADP + Phosphoenolpyruvate + CO2 (R00341, EC 4.1.1.49). Catalysed by phosphoenolpyruvate carboxykinase (ATP): KBW87_06350.
Phosphoenolpyruvate => Pyruvate. Nucleoside triphosphate + Pyruvate <=> NDP + Phosphoenolpyruvate (R02320, EC 2.7.1.40). Catalysed by pyruvate kinase: pyk.
(S)-Malate <=> Fumarate. (S)-Malate <=> Fumarate + H2O (R01082, EC 4.2.1.2). Catalysed by fumarate hydratase, class II: KBW87_03750.
(S)-Malate => (S)-Lactate. (S)-Malate <=> (S)-Lactate + CO2 (R11074, EC 4.1.1.101). Catalysed by malolactic enzyme: KBW87_07980.
(S)-Lactate <=> Pyruvate. (S)-Lactate + NAD+ <=> Pyruvate + NADH + H+ (R00703, EC 1.1.1.27). Catalysed by L-lactate dehydrogenase: KBW87_01300, KBW87_02930, KBW87_03765.
Acetaldehyde <=> Acetyl-CoA. Acetaldehyde + CoA + NAD+ <=> Acetyl-CoA + NADH + H+ (R00228, EC 1.2.1.10). Catalysed by acetaldehyde dehydrogenase / alcohol dehydrogenase: adhE (KBW87_06365).
Ethanol <=> Acetaldehyde. Ethanol + NAD+ <=> Acetaldehyde + NADH + H+ (R00754, EC 1.1.1.1). Catalysed by acetaldehyde dehydrogenase / alcohol dehydrogenase: adhE.

## Modules complete in this genome
Phosphate acetyltransferase-acetate kinase pathway, acetyl-CoA => acetate (M00579)
